Chlorophyll degradation in Oryza glumipatula

Class: Porphyrin-containing compound metabolism. Proteins placed by automatic annotation (unreviewed entries).

Member: chlorophyllase (EC 3.1.1.14). Genes: OGLUM10G10090 (A0A0E0BAM2)
  a chlorophyll + H2O = a chlorophyllide + phytol + H(+) [RHEA:19605]
